Pathway: Biosynthesis of unsaturated fatty acids - Phalacrocorax aristotelis (European shag)
KEGG pathway parx01040
Organism: Phalacrocorax aristotelis (European shag) (Eukaryotes > Animals > Birds > other Neoaves)
Genes are placed on KEGG's reference pathway by orthology. The organism may not use every step.
Only part of this genome's gene assignments is listed here.
Class: Metabolism > Lipid metabolism

beta-Oxidation, peroxisome, VLCFA (module M00861, complete in this genome):
1. (6Z,9Z,12Z,15Z,18Z,21Z)-Tetracosahexaenoyl-CoA => (2E,6Z,9Z,12Z,15Z,18Z,21Z)-Tetracosaheptaenoyl-CoA. (6Z,9Z,12Z,15Z,18Z,21Z)-Tetracosahexaenoyl-CoA + Oxygen <=> (2E,6Z,9Z,12Z,15Z,18Z,21Z)-Tetracosaheptaenoyl-CoA + Hydrogen peroxide (R07934, EC 1.3.3.6). Catalysed by acyl-CoA oxidase: ACOX3 (142056690), ACOX1 (142065426).
2. (2E,6Z,9Z,12Z,15Z,18Z,21Z)-Tetracosaheptaenoyl-CoA => (3R,6Z,9Z,12Z,15Z,18Z,21Z)-3-Hydroxytetracosahexaenoyl-CoA. (3R,6Z,9Z,12Z,15Z,18Z,21Z)-3-Hydroxytetracosahexaenoyl-CoA <=> (2E,6Z,9Z,12Z,15Z,18Z,21Z)-Tetracosaheptaenoyl-CoA + H2O (R07935, EC 4.2.1.119). Catalysed by (3R)-3-hydroxyacyl-CoA dehydrogenase / 3a,7a,12a-trihydroxy-5b-cholest-24-enoyl-CoA hydratase / enoyl-CoA hydratase 2: HSD17B4 (142050806).
3. (3R,6Z,9Z,12Z,15Z,18Z,21Z)-3-Hydroxytetracosahexaenoyl-CoA => (6Z,9Z,12Z,15Z,18Z,21Z)-3-Oxotetracosahexaenoyl-CoA. (3R,6Z,9Z,12Z,15Z,18Z,21Z)-3-Hydroxytetracosahexaenoyl-CoA + NAD+ <=> (6Z,9Z,12Z,15Z,18Z,21Z)-3-Oxotetracosahexaenoyl-CoA + NADH + H+ (R07936, EC 1.1.1.-). Catalysed by (3R)-3-hydroxyacyl-CoA dehydrogenase / 3a,7a,12a-trihydroxy-5b-cholest-24-enoyl-CoA hydratase / enoyl-CoA hydratase 2: HSD17B4.
4. (6Z,9Z,12Z,15Z,18Z,21Z)-3-Oxotetracosahexaenoyl-CoA => (4Z,7Z,10Z,13Z,16Z,19Z)-Docosahexaenoyl-CoA. (4Z,7Z,10Z,13Z,16Z,19Z)-Docosahexaenoyl-CoA + Acetyl-CoA <=> CoA + (6Z,9Z,12Z,15Z,18Z,21Z)-3-Oxotetracosahexaenoyl-CoA (R07937, EC 2.3.1.16, 2.3.1.176). Catalysed by acetyl-CoA acyltransferase 1: ACAA1 (142052347); sterol carrier protein 2: SCP2 (142059151).
5. New starting compound: (6Z,9Z,12Z,15Z,18Z)-Tetracosapentaenoyl-CoA => (2E,6Z,9Z,12Z,15Z,18Z)-Tetracosahexaenoyl-CoA. (6Z,9Z,12Z,15Z,18Z)-Tetracosapentaenoyl-CoA + Oxygen <=> (2E,6Z,9Z,12Z,15Z,18Z)-Tetracosahexaenoyl-CoA + Hydrogen peroxide (R07950, EC 1.3.3.6). Catalysed by acyl-CoA oxidase: ACOX3, ACOX1.
6. (2E,6Z,9Z,12Z,15Z,18Z)-Tetracosahexaenoyl-CoA => (3R,6Z,9Z,12Z,15Z,18Z)-3-Hydroxytetracosapentaenoyl-CoA. (3R,6Z,9Z,12Z,15Z,18Z)-3-Hydroxytetracosapentaenoyl-CoA <=> (2E,6Z,9Z,12Z,15Z,18Z)-Tetracosahexaenoyl-CoA + H2O (R07951, EC 4.2.1.119). Catalysed by (3R)-3-hydroxyacyl-CoA dehydrogenase / 3a,7a,12a-trihydroxy-5b-cholest-24-enoyl-CoA hydratase / enoyl-CoA hydratase 2: HSD17B4.
7. (3R,6Z,9Z,12Z,15Z,18Z)-3-Hydroxytetracosapentaenoyl-CoA => (6Z,9Z,12Z,15Z,18Z)-3-Oxotetracosapentaenoyl-CoA. (3R,6Z,9Z,12Z,15Z,18Z)-3-Hydroxytetracosapentaenoyl-CoA + NAD+ <=> (6Z,9Z,12Z,15Z,18Z)-3-Oxotetracosapentaenoyl-CoA + NADH + H+ (R07952, EC 1.1.1.-). Catalysed by (3R)-3-hydroxyacyl-CoA dehydrogenase / 3a,7a,12a-trihydroxy-5b-cholest-24-enoyl-CoA hydratase / enoyl-CoA hydratase 2: HSD17B4.
8. (6Z,9Z,12Z,15Z,18Z)-3-Oxotetracosapentaenoyl-CoA => (4Z,7Z,10Z,13Z,16Z)-Docosapentaenoyl-CoA. (4Z,7Z,10Z,13Z,16Z)-Docosapentaenoyl-CoA + Acetyl-CoA <=> CoA + (6Z,9Z,12Z,15Z,18Z)-3-Oxotetracosapentaenoyl-CoA (R07953, EC 2.3.1.16, 2.3.1.176). Catalysed by acetyl-CoA acyltransferase 1: ACAA1; sterol carrier protein 2: SCP2.

Further reactions:
* Palmitoyl-CoA => Hexadecanoic acid. Palmitoyl-CoA + H2O <=> CoA + Hexadecanoic acid (R01274, EC 3.1.2.2). Catalysed by acyl-coenzyme A thioesterase 7: ACOT7 (142066663).
* Palmitoyl-CoA => 3-Oxostearoyl-CoA + CO2 + CoA. Malonyl-CoA + Palmitoyl-CoA <=> 3-Oxostearoyl-CoA + CoA + CO2 (R07758, EC 2.3.1.199). Catalysed by elongation of very long chain fatty acids protein 6: ELOVL6 (142056209).
* 3-Oxostearoyl-CoA + NADPH + H+ => NADP+ + 3-Hydroxyoctadecanoyl-CoA. 3-Oxostearoyl-CoA + NADPH + H+ <=> 3-Hydroxyoctadecanoyl-CoA + NADP+ (R07759, EC 1.1.1.330). Catalysed by 17beta-estradiol 17-dehydrogenase / very-long-chain 3-oxoacyl-CoA reductase: HSD17B12 (142057725).
* 3-Hydroxyoctadecanoyl-CoA => (2E)-Octadecenoyl-CoA. 3-Hydroxyoctadecanoyl-CoA <=> (2E)-Octadecenoyl-CoA + H2O (R07760, EC 4.2.1.134). Catalysed by very-long-chain (3R)-3-hydroxyacyl-CoA dehydratase: HACD4 (142050539), HACD1 (142052510), HACD2 (142057289), HACD3 (142060485).
* NADPH + H+ + (2E)-Octadecenoyl-CoA => Stearoyl-CoA. (2E)-Octadecenoyl-CoA + NADPH + H+ <=> Stearoyl-CoA + NADP+ (R07761, EC 1.3.1.93). Catalysed by very-long-chain enoyl-CoA reductase: TECR (142059373).
* Stearoyl-CoA => Oleoyl-CoA. Stearoyl-CoA + 2 Ferrocytochrome b5 + Oxygen + 2 H+ <=> Oleoyl-CoA + 2 Ferricytochrome b5 + 2 H2O (R02222, EC 1.14.19.1). Catalysed by stearoyl-CoA desaturase (Delta-9 desaturase): SCD5 (142056094), SCD (142063508).
* Oleoyl-CoA => (9Z)-Octadecenoic acid. Oleoyl-CoA + H2O <=> CoA + (9Z)-Octadecenoic acid (R08176, EC 3.1.2.2). Catalysed by acyl-coenzyme A thioesterase 7: ACOT7.
* Linoleoyl-CoA => gamma-Linolenoyl-CoA. Linoleoyl-CoA + 2 Ferrocytochrome b5 + Oxygen + 2 H+ <=> gamma-Linolenoyl-CoA + 2 Ferricytochrome b5 + 2 H2O (R03814, EC 1.14.19.3). Catalysed by acyl-CoA 6-desaturase (Delta-6 desaturase): 142058008.
* gamma-Linolenoyl-CoA => (6Z,9Z,12Z)-Octadecatrienoic acid. gamma-Linolenoyl-CoA + H2O <=> CoA + (6Z,9Z,12Z)-Octadecatrienoic acid (R08181, EC 3.1.2.2). Catalysed by acyl-coenzyme A thioesterase 7: ACOT7.
* Linoleoyl-CoA => Linoleate. Linoleoyl-CoA + H2O <=> CoA + Linoleate (R08177, EC 3.1.2.2). Catalysed by acyl-coenzyme A thioesterase 7: ACOT7.
* (9Z,12Z,15Z)-Octadecatrienoyl-CoA => (6Z,9Z,12Z,15Z)-Octadecatetraenoyl-CoA. (9Z,12Z,15Z)-Octadecatrienoyl-CoA + 2 Ferrocytochrome b5 + Oxygen + 2 H+ <=> (6Z,9Z,12Z,15Z)-Octadecatetraenoyl-CoA + 2 Ferricytochrome b5 + 2 H2O (R07933, EC 1.14.19.3). Catalysed by acyl-CoA 6-desaturase (Delta-6 desaturase): 142058008.
* (9Z,12Z,15Z)-Octadecatrienoyl-CoA => (9Z,12Z,15Z)-Octadecatrienoic acid. (9Z,12Z,15Z)-Octadecatrienoyl-CoA + H2O <=> CoA + (9Z,12Z,15Z)-Octadecatrienoic acid (R08178, EC 3.1.2.2). Catalysed by acyl-coenzyme A thioesterase 7: ACOT7.
* Oleoyl-CoA => (6Z,9Z)-Octadecadienoyl-CoA. Oleoyl-CoA + 2 Ferrocytochrome b5 + Oxygen + 2 H+ <=> (6Z,9Z)-Octadecadienoyl-CoA + 2 Ferricytochrome b5 + 2 H2O (R12167, EC 1.14.19.3). Catalysed by acyl-CoA 6-desaturase (Delta-6 desaturase): 142058008.
* Stearoyl-CoA => Octadecanoic acid. Stearoyl-CoA + H2O <=> CoA + Octadecanoic acid (R08174, EC 3.1.2.2). Catalysed by acyl-coenzyme A thioesterase 7: ACOT7.
* (9Z,12Z,15Z,18Z,21Z)-Tetracosapentaenoyl-CoA => (6Z,9Z,12Z,15Z,18Z,21Z)-Tetracosahexaenoyl-CoA. (9Z,12Z,15Z,18Z,21Z)-Tetracosapentaenoyl-CoA + 2 Ferrocytochrome b5 + Oxygen + 2 H+ <=> (6Z,9Z,12Z,15Z,18Z,21Z)-Tetracosahexaenoyl-CoA + 2 Ferricytochrome b5 + 2 H2O (R11110, EC 1.14.19.3). Catalysed by acyl-CoA 6-desaturase (Delta-6 desaturase): 142058008.
* (9Z,12Z,15Z,18Z)-Tetracosatetraenoyl-CoA => (6Z,9Z,12Z,15Z,18Z)-Tetracosapentaenoyl-CoA. (9Z,12Z,15Z,18Z)-Tetracosatetraenoyl-CoA + 2 Ferrocytochrome b5 + Oxygen + 2 H+ <=> (6Z,9Z,12Z,15Z,18Z)-Tetracosapentaenoyl-CoA + 2 Ferricytochrome b5 + 2 H2O (R11111, EC 1.14.19.3). Catalysed by acyl-CoA 6-desaturase (Delta-6 desaturase): 142058008.
* Icosenoyl-CoA => (8Z,11Z)-Icosadienoyl-CoA. Icosenoyl-CoA + 2 Ferrocytochrome b5 + Oxygen + 2 H+ <=> (8Z,11Z)-Icosadienoyl-CoA + 2 Ferricytochrome b5 + 2 H2O (R12168, EC 1.14.19.3). Catalysed by acyl-CoA 6-desaturase (Delta-6 desaturase): 142058008.
* (11Z,14Z,17Z)-Icosatrienoyl-CoA => (8Z,11Z,14Z,17Z)-Icosatetraenoyl-CoA. (11Z,14Z,17Z)-Icosatrienoyl-CoA + 2 Ferrocytochrome b5 + Oxygen + 2 H+ <=> (8Z,11Z,14Z,17Z)-Icosatetraenoyl-CoA + 2 Ferricytochrome b5 + 2 H2O (R12170, EC 1.14.19.3). Catalysed by acyl-CoA 6-desaturase (Delta-6 desaturase): 142058008.
* (11Z,14Z)-Icosadienoyl-CoA => 8,11,14-Eicosatrienoyl-CoA. (11Z,14Z)-Icosadienoyl-CoA + 2 Ferrocytochrome b5 + Oxygen + 2 H+ <=> 8,11,14-Eicosatrienoyl-CoA + 2 Ferricytochrome b5 + 2 H2O (R12171, EC 1.14.19.3). Catalysed by acyl-CoA 6-desaturase (Delta-6 desaturase): 142058008.
* Palmitoyl-CoA => Sapienoyl-CoA. Palmitoyl-CoA + 2 Ferrocytochrome b5 + Oxygen + 2 H+ <=> Sapienoyl-CoA + 2 Ferricytochrome b5 + 2 H2O (R12172, EC 1.14.19.3). Catalysed by acyl-CoA 6-desaturase (Delta-6 desaturase): 142058008.
* Palmitoyl-CoA => Palmitoleoyl-CoA. Palmitoyl-CoA + 2 Ferrocytochrome b5 + Oxygen + 2 H+ <=> Palmitoleoyl-CoA + 2 Ferricytochrome b5 + 2 H2O (R12173, EC 1.14.19.1). Catalysed by stearoyl-CoA desaturase (Delta-9 desaturase): SCD5, SCD.

Other genes on the map:
* 142058055: bile acid-CoA:amino acid N-acyltransferase [K00659; EC 2.3.1.65, 3.1.2.27, 3.1.2.2]
* ELOVL5 (142054422): elongation of very long chain fatty acids protein 5 [K10244; EC 2.3.1.199]
* ELOVL4 (142054500): elongation of very long chain fatty acids protein 4 [K10249; EC 2.3.1.199]
* 142065396: elongation of very long chain fatty acids protein 4 [K10249; EC 2.3.1.199]
* ELOVL7 (142050264): elongation of very long chain fatty acids protein 7 [K10250; EC 2.3.1.199]

Modules complete in this genome:
* Fatty acid elongation in endoplasmic reticulum (M00415)
* beta-Oxidation, peroxisome, VLCFA (M00861)
